Predicted complex ANGEL2-CIRBP-LSM14A-NAA40 and others
Organism: Homo sapiens
Complex Portal accession: CPX-22867

Components:
CIRBP (Cold-inducible RNA-binding protein, UniProt Q14011)
ANGEL2 (RNA 2',3'-cyclic phosphatase ANGEL2, UniProt Q5VTE6)
NAA40 (N-alpha-acetyltransferase 40, UniProt Q86UY6)
LSM14A (Protein LSM14 homolog A, UniProt Q8ND56)
PRMT1 (Protein arginine N-methyltransferase 1, UniProt Q99873)
PRMT8 (Protein arginine N-methyltransferase 8, UniProt Q9NR22)

hu.MAP: huMAP3_10873.1
Evidence: machine learning method evidence used in automatic assertion (ECO:0008004)